One subsystem of Lelliottia_amnigena_S30_bc30__testmultiplegenomes_RAST_fbamodel_SEED_model (TheMEMOLab/SalmonMicrobialGenomeAtlas_SMGA), a genome-scale metabolic model of Lelliottia amnigena: 20 reactions and 45 genes.
The model file names no subsystems; reactions are grouped by the subsystem or pathway that their identifiers have in BiGG, VMH, KEGG or MetaCyc, so a group may be only a fragment of its pathway.

- ATP + Oxaloacetate -> ADP + CO2 + Phosphoenolpyruvate in the cytosol_0. ATP oxaloacetate carboxy lyase transphosphorylatingphosphoenolpyruvate forming (EC 4.1.1.49), encoded by Lelliottia_amnigena_S30_bc30__testmultiplegenomes.RAST.CDS.2521.
- ADP + Phosphoenolpyruvate + H+ -> ATP + Pyruvate in the cytosol_0. ATP pyruvate 2 O phosphotransferase (EC 2.7.1.40), encoded by Lelliottia_amnigena_S30_bc30__testmultiplegenomes.RAST.CDS.279 or Lelliottia_amnigena_S30_bc30__testmultiplegenomes.RAST.CDS.4117.
- NAD + L-Lactate <-> NADH + Pyruvate + H+ in the cytosol_0. (S)-Lactate:NAD+ oxidoreductase (EC 1.1.1.27), encoded by Lelliottia_amnigena_S30_bc30__testmultiplegenomes.RAST.CDS.4657 or Lelliottia_amnigena_S30_bc30__testmultiplegenomes.RAST.CDS.1980.
- Pyruvate + TPP + H+ -> CO2 + 2-Hydroxyethyl-ThPP in the cytosol_0. pyruvate thiamin diphosphate acetaldehydetransferase decarboxylating (EC 1.2.4.1, 2.2.1.6, 4.1.1.1), encoded by Lelliottia_amnigena_S30_bc30__testmultiplegenomes.RAST.CDS.4564 or ((Lelliottia_amnigena_S30_bc30__testmultiplegenomes.RAST.CDS.1438 or Lelliottia_amnigena_S30_bc30__testmultiplegenomes.RAST.CDS.2294 or Lelliottia_amnigena_S30_bc30__testmultiplegenomes.RAST.CDS.2094) and (Lelliottia_amnigena_S30_bc30__testmultiplegenomes.RAST.CDS.2293 or Lelliottia_amnigena_S30_bc30__testmultiplegenomes.RAST.CDS.1439 or Lelliottia_amnigena_S30_bc30__testmultiplegenomes.RAST.CDS.2095)) or Lelliottia_amnigena_S30_bc30__testmultiplegenomes.RAST.CDS.3542 or Lelliottia_amnigena_S30_bc30__testmultiplegenomes.RAST.CDS.1396.
- Lipoamide + 2-Hydroxyethyl-ThPP -> TPP + S-Acetyldihydrolipoamide in the cytosol_0. 2-(alpha-Hydroxyethyl)thiamine diphosphate:lipoamide (EC 1.2.4.1), encoded by Lelliottia_amnigena_S30_bc30__testmultiplegenomes.RAST.CDS.1396.
- CoA + S-Acetyldihydrolipoamide -> Acetyl-CoA + Dihydrolipoamide in the cytosol_0. acetyl-CoA:enzyme N6-(dihydrolipoyl)lysine S-acetyltransferase (EC 2.3.1.12), encoded by Lelliottia_amnigena_S30_bc30__testmultiplegenomes.RAST.CDS.1395.
- 2-Hydroxyethyl-ThPP -> TPP + Acetaldehyde in the cytosol_0. rxn00544 (EC 4.1.1.1), encoded by Lelliottia_amnigena_S30_bc30__testmultiplegenomes.RAST.CDS.3542.
- NAD + Ethanol <-> NADH + H+ + Acetaldehyde in the cytosol_0. Ethanol:NAD+ oxidoreductase (EC 1.1.1.1, 1.1.1.71), encoded by Lelliottia_amnigena_S30_bc30__testmultiplegenomes.RAST.CDS.4247 or Lelliottia_amnigena_S30_bc30__testmultiplegenomes.RAST.CDS.1966 or Lelliottia_amnigena_S30_bc30__testmultiplegenomes.RAST.CDS.2700 or Lelliottia_amnigena_S30_bc30__testmultiplegenomes.RAST.CDS.320 or Lelliottia_amnigena_S30_bc30__testmultiplegenomes.RAST.CDS.322 or Lelliottia_amnigena_S30_bc30__testmultiplegenomes.RAST.CDS.321.
- H2O + NADP + Acetaldehyde -> NADPH + Acetate + 2 H+ in the cytosol_0. Acetaldehyde:NADP+ oxidoreductase (EC 1.2.1.3, 1.2.1.4, 1.2.1.5), encoded by Lelliottia_amnigena_S30_bc30__testmultiplegenomes.RAST.CDS.2921 or Lelliottia_amnigena_S30_bc30__testmultiplegenomes.RAST.CDS.1115 or Lelliottia_amnigena_S30_bc30__testmultiplegenomes.RAST.CDS.1965 or Lelliottia_amnigena_S30_bc30__testmultiplegenomes.RAST.CDS.2915.
- ATP + CoA + Acetate -> PPi + AMP + Acetyl-CoA + H+ in the cytosol_0. Acetate:CoA ligase (AMP-forming) (EC 6.2.1.1), encoded by Lelliottia_amnigena_S30_bc30__testmultiplegenomes.RAST.CDS.1820.
- 2-Phospho-D-glycerate <-> H2O + Phosphoenolpyruvate in the cytosol_0. 2 phospho D glycerate hydro lyase phosphoenolpyruvate forming (EC 4.2.1.11), encoded by Lelliottia_amnigena_S30_bc30__testmultiplegenomes.RAST.CDS.3152.
- NAD + Phosphate + Glyceraldehyde3-phosphate <-> NADH + H+ + 1,3-Bisphospho-D-glycerate in the cytosol_0. D-Glyceraldehyde-3-phosphate:NAD+ oxidoreductase(phosphorylating) (EC 1.2.1.12, 1.2.1.59), encoded by Lelliottia_amnigena_S30_bc30__testmultiplegenomes.RAST.CDS.4718 or Lelliottia_amnigena_S30_bc30__testmultiplegenomes.RAST.CDS.403.
- ATP + 3-Phosphoglycerate <-> ADP + 1,3-Bisphospho-D-glycerate in the cytosol_0. ATP:3-phospho-D-glycerate 1-phosphotransferase (EC 2.7.2.3), encoded by Lelliottia_amnigena_S30_bc30__testmultiplegenomes.RAST.CDS.3030.
- Glyceraldehyde3-phosphate <-> Glycerone-phosphate in the cytosol_0. D glyceraldehyde 3 phosphate aldose ketose isomerase (EC 5.3.1.1), encoded by Lelliottia_amnigena_S30_bc30__testmultiplegenomes.RAST.CDS.2252.
- 2-Phospho-D-glycerate <-> 3-Phosphoglycerate in the cytosol_0. 2-Phospho-D-glycerate 2,3-phosphomutase (EC 5.4.2.1, 5.4.2.11, 5.4.2.12), encoded by (Lelliottia_amnigena_S30_bc30__testmultiplegenomes.RAST.CDS.1510 or Lelliottia_amnigena_S30_bc30__testmultiplegenomes.RAST.CDS.850) or Lelliottia_amnigena_S30_bc30__testmultiplegenomes.RAST.CDS.1987.
- H2O + Salicin-6P -> beta-D-Glucose 6-phosphate + Saligenin in the cytosol_0. Salicin 6-phosphate glucohydrolase (EC 3.2.1.86), encoded by Lelliottia_amnigena_S30_bc30__testmultiplegenomes.RAST.CDS.3199 or Lelliottia_amnigena_S30_bc30__testmultiplegenomes.RAST.CDS.3050 or Lelliottia_amnigena_S30_bc30__testmultiplegenomes.RAST.CDS.3714 or Lelliottia_amnigena_S30_bc30__testmultiplegenomes.RAST.CDS.785 or Lelliottia_amnigena_S30_bc30__testmultiplegenomes.RAST.CDS.2083 or Lelliottia_amnigena_S30_bc30__testmultiplegenomes.RAST.CDS.3472 or Lelliottia_amnigena_S30_bc30__testmultiplegenomes.RAST.CDS.2347 or Lelliottia_amnigena_S30_bc30__testmultiplegenomes.RAST.CDS.3198.
- beta-D-Glucose 6-phosphate <-> D-fructose-6-phosphate in the cytosol_0. beta-D-Glucose 6-phosphate ketol-isomerase (EC 5.3.1.9), encoded by Lelliottia_amnigena_S30_bc30__testmultiplegenomes.RAST.CDS.1866.
- H2O + Arbutin-6P -> Quinol + beta-D-Glucose 6-phosphate in the cytosol_0. Arbutin 6-phosphate glucohydrolase (EC 3.2.1.86), encoded by Lelliottia_amnigena_S30_bc30__testmultiplegenomes.RAST.CDS.3714 or Lelliottia_amnigena_S30_bc30__testmultiplegenomes.RAST.CDS.3199 or Lelliottia_amnigena_S30_bc30__testmultiplegenomes.RAST.CDS.3050 or Lelliottia_amnigena_S30_bc30__testmultiplegenomes.RAST.CDS.3198 or Lelliottia_amnigena_S30_bc30__testmultiplegenomes.RAST.CDS.2083 or Lelliottia_amnigena_S30_bc30__testmultiplegenomes.RAST.CDS.3472 or Lelliottia_amnigena_S30_bc30__testmultiplegenomes.RAST.CDS.2347 or Lelliottia_amnigena_S30_bc30__testmultiplegenomes.RAST.CDS.785.
- D-glucose-6-phosphate -> Glucose-1-phosphate in the cytosol_0. alpha-D-Glucose 1-phosphate 1,6-phosphomutase (EC 5.4.2.2, 5.4.2.5), encoded by Lelliottia_amnigena_S30_bc30__testmultiplegenomes.RAST.CDS.896.
- D-Glucose <-> beta-D-Glucose in the cytosol_0. D glucose 1 epimerase (EC 5.1.3.3), encoded by Lelliottia_amnigena_S30_bc30__testmultiplegenomes.RAST.CDS.849.

Subsystem: Glycolysis / Gluconeogenesis